# Cysteine and methionine metabolism - Tolypothrix tenuis
KEGG pathway ttq00270
Organism: Tolypothrix tenuis (Prokaryotes > Bacteria > Cyanobacteriota > Tolypothrix)
Genes are placed on KEGG's reference pathway by orthology. The organism may not use every step.
Class: Metabolism > Amino acid metabolism

## Cysteine biosynthesis, serine => cysteine (module M00021, complete in this genome)
1) L-Serine <=> O-Acetyl-L-serine. L-Serine + Acetyl-CoA <=> O-Acetyl-L-serine + CoA (R00586, EC 2.3.1.30). Catalysed by serine O-acetyltransferase: NIES37_28610, NIES37_49530, NIES37_53350.
2) O-Acetyl-L-serine + Hydrogen sulfide => L-Cysteine. O-Acetyl-L-serine + Hydrogen sulfide <=> L-Cysteine + Acetate (R00897, EC 2.5.1.47). Catalysed by cysteine synthase: NIES37_54590, NIES37_68220.

## Methionine salvage pathway (module M00034, partly present)
1) L-Methionine => S-Adenosyl-L-methionine. Orthophosphate + Diphosphate + S-Adenosyl-L-methionine <=> ATP + L-Methionine + H2O (R00177, EC 2.5.1.6). Catalysed by S-adenosylmethionine synthetase: NIES37_64950.
2) S-Adenosyl-L-methionine => S-Adenosylmethioninamine. S-Adenosyl-L-methionine + H+ <=> S-Adenosylmethioninamine + CO2 (R00178, EC 4.1.1.50). Catalysed by S-adenosylmethionine decarboxylase: NIES37_00960.
3) S-Adenosylmethioninamine => 5'-Methylthioadenosine. Reaction R01920. No gene is listed for this step.
4) 5'-Methylthioadenosine => 5-Methylthio-D-ribose. Reaction R01401. No gene is listed for this step.
5) 5-Methylthio-D-ribose => S-Methyl-5-thio-D-ribose 1-phosphate. Reaction R04143. No gene is listed for this step.
Alternative to steps 4-5: 5'-Methylthioadenosine => S-Methyl-5-thio-D-ribose 1-phosphate. 5'-Methylthioadenosine + Orthophosphate <=> Adenine + S-Methyl-5-thio-D-ribose 1-phosphate (R01402, EC 2.4.2.28). Catalysed by 5'-methylthioadenosine phosphorylase: NIES37_01980; purine-nucleoside/S-methyl-5'-thioadenosine phosphorylase / adenosine deaminase: NIES37_55360.
6) S-Methyl-5-thio-D-ribose 1-phosphate <=> S-Methyl-5-thio-D-ribulose 1-phosphate (R04420, EC 5.3.1.23). Catalysed by methylthioribose-1-phosphate isomerase: NIES37_64900.
7) S-Methyl-5-thio-D-ribulose 1-phosphate => 2,3-Diketo-5-methylthiopentyl-1-phosphate. S-Methyl-5-thio-D-ribulose 1-phosphate <=> 2,3-Diketo-5-methylthiopentyl-1-phosphate + H2O (R07392, EC 4.2.1.109). Catalysed by methylthioribulose-1-phosphate dehydratase: NIES37_23200.
8) 2,3-Diketo-5-methylthiopentyl-1-phosphate => 2-Hydroxy-3-keto-5-methylthiopentenyl-1-phosphate. Reaction R07393. No gene is listed for this step.
9) 2-Hydroxy-3-keto-5-methylthiopentenyl-1-phosphate => 1,2-Dihydroxy-5-(methylthio)pent-1-en-3-one. 2-Hydroxy-3-keto-5-methylthiopentenyl-1-phosphate + H2O <=> 1,2-Dihydroxy-5-(methylthio)pent-1-en-3-one + Orthophosphate (R07394, EC 3.1.3.87). Catalysed by 2-hydroxy-3-keto-5-methylthiopentenyl-1-phosphate phosphatase: NIES37_23190.
10) 1,2-Dihydroxy-5-(methylthio)pent-1-en-3-one => 4-Methylthio-2-oxobutanoic acid. 1,2-Dihydroxy-5-(methylthio)pent-1-en-3-one + Oxygen <=> 4-Methylthio-2-oxobutanoic acid + Formate (R07364, EC 1.13.11.54). Catalysed by 1,2-dihydroxy-3-keto-5-methylthiopentene dioxygenase: NIES37_21210, NIES37_23180.
11) 4-Methylthio-2-oxobutanoic acid => L-Methionine. Reaction R07396 or R12507. No gene is listed for this step.

## Methionine biosynthesis, aspartate => homoserine => methionine (module M00017, partly present)
1) L-Aspartate => 4-Phospho-L-aspartate. ATP + L-Aspartate <=> ADP + 4-Phospho-L-aspartate (R00480, EC 2.7.2.4). Catalysed by aspartate kinase: NIES37_33910.
2) 4-Phospho-L-aspartate => L-Aspartate 4-semialdehyde. L-Aspartate 4-semialdehyde + Orthophosphate + NADP+ <=> 4-Phospho-L-aspartate + NADPH + H+ (R02291, EC 1.2.1.11). Catalysed by aspartate-semialdehyde dehydrogenase: NIES37_41920.
3) L-Aspartate 4-semialdehyde <=> L-Homoserine. L-Homoserine + NAD+ <=> L-Aspartate 4-semialdehyde + NADH + H+ (R01773, EC 1.1.1.3). Catalysed by homoserine dehydrogenase: NIES37_64920. Alternatively: L-Homoserine + NADP+ <=> L-Aspartate 4-semialdehyde + NADPH + H+ (R01775, EC 1.1.1.3). Catalysed by homoserine dehydrogenase: NIES37_64920.
4) L-Homoserine <=> O-Succinyl-L-homoserine. Succinyl-CoA + L-Homoserine <=> CoA + O-Succinyl-L-homoserine (R01777, EC 2.3.1.46). Catalysed by homoserine O-acetyltransferase/O-succinyltransferase: NIES37_44020.
5) O-Succinyl-L-homoserine => L-Cystathionine. Reaction R03260. No gene is listed for this step.
6) From the product of step 3: L-Homoserine => O-Phospho-L-homoserine. ATP + L-Homoserine <=> ADP + O-Phospho-L-homoserine (R01771, EC 2.7.1.39). Catalysed by homoserine kinase: NIES37_29370.
7) O-Phospho-L-homoserine => L-Cystathionine. Reaction R13363. No gene is listed for this step.
8) L-Cystathionine => L-Homocysteine. Reaction R01286. No gene is listed for this step.
9) L-Homocysteine => L-Methionine. 5-Methyltetrahydrofolate + L-Homocysteine <=> Tetrahydrofolate + L-Methionine (R00946, EC 2.1.1.13). Catalysed by 5-methyltetrahydrofolate--homocysteine methyltransferase: NIES37_63010.

## Methionine degradation (module M00035, partly present)
1) L-Methionine => S-Adenosyl-L-methionine. Reaction R00177 (NIES37_64950), as in step 1 of module M00034.
2) S-Adenosyl-L-methionine => S-Adenosyl-L-homocysteine. S-Adenosyl-L-methionine + DNA cytosine <=> S-Adenosyl-L-homocysteine + 5-Methylcytosine in DNA (R04858, EC 2.1.1.37). Catalysed by DNA (cytosine-5)-methyltransferase 1: NIES37_10480, NIES37_16800, NIES37_38660, NIES37_41950, dcm (NIES37_44690), NIES37_66620.
3) S-Adenosyl-L-homocysteine => L-Homocysteine. S-Adenosyl-L-homocysteine + H2O <=> Adenosine + L-Homocysteine (R00192, EC 3.13.2.1). Catalysed by adenosylhomocysteinase: NIES37_36990.
4) L-Serine + L-Homocysteine => L-Cystathionine. Reaction R01290. No gene is listed for this step.

## Further reactions
Methanethiol => L-Methionine. O-Acetyl-L-homoserine + Methanethiol <=> L-Methionine + Acetate (R00651, EC 2.5.1.49). Catalysed by O-acetylhomoserine (thiol)-lyase: NIES37_44030.
1,2-Dihydroxy-5-(methylthio)pent-1-en-3-one => 3-(Methylthio)propanoate. 1,2-Dihydroxy-5-(methylthio)pent-1-en-3-one + Oxygen <=> 3-(Methylthio)propanoate + Formate + CO (R07363, EC 1.13.11.53). Catalysed by 1,2-dihydroxy-3-keto-5-methylthiopentene dioxygenase: NIES37_21210, NIES37_23180.
L-Aspartate 4-semialdehyde => L-Homocysteine. Hydrogen sulfide + L-Aspartate 4-semialdehyde + 2 Reduced ferredoxin + 2 H+ <=> L-Homocysteine + H2O + 2 Oxidized ferredoxin (R12505, EC 2.8.1.16). Catalysed by L-aspartate semialdehyde sulfurtransferase: NIES37_47920; L-aspartate semialdehyde sulfurtransferase ferredoxin: NIES37_66570.
L-Homoserine => O-Acetyl-L-homoserine. Acetyl-CoA + L-Homoserine <=> CoA + O-Acetyl-L-homoserine (R01776, EC 2.3.1.31). Catalysed by homoserine O-acetyltransferase/O-succinyltransferase: NIES37_44020.
O-Acetyl-L-homoserine => L-Homocysteine. O-Acetyl-L-homoserine + Hydrogen sulfide <=> L-Homocysteine + Acetate (R01287, EC 2.5.1.49). Catalysed by O-acetylhomoserine (thiol)-lyase: NIES37_44030.
O-Acetyl-L-homoserine => L-Homocysteine. O-Acetyl-L-homoserine + Thiosulfate + Thioredoxin + H+ <=> L-Homocysteine + Sulfite + Thioredoxin disulfide + Acetate (R02026). Catalysed by O-acetylhomoserine (thiol)-lyase: NIES37_44030.
gamma-L-Glutamyl-L-2-aminobutyrate => Ophthalmate. ATP + gamma-L-Glutamyl-L-2-aminobutyrate + Glycine <=> ADP + Orthophosphate + Ophthalmate (R10994, EC 6.3.2.3). Catalysed by glutathione synthase: NIES37_14170.
3-Sulfino-L-alanine => 3-Sulfinylpyruvate. 3-Sulfino-L-alanine + 2-Oxoglutarate <=> 3-Sulfinylpyruvate + L-Glutamate (R02619, EC 2.6.1.1). Catalysed by aspartate aminotransferase: NIES37_26020.
Mercaptopyruvate => Pyruvate. Mercaptopyruvate + Thioredoxin <=> Hydrogen sulfide + Pyruvate + Thioredoxin disulfide (R03105, EC 2.8.1.2). Catalysed by thiosulfate/3-mercaptopyruvate sulfurtransferase: NIES37_47190, NIES37_48960, NIES37_60710, NIES37_65380.
L-Cysteine <=> Mercaptopyruvate. L-Cysteine + 2-Oxoglutarate <=> Mercaptopyruvate + Glutamate (R00896, EC 2.6.1.1). Catalysed by aspartate aminotransferase: NIES37_26020.
L-Cysteate <=> 3-Sulfopyruvate. L-Cysteate + 2-Oxoglutarate <=> 3-Sulfopyruvate + L-Glutamate (R02433, EC 2.6.1.1). Catalysed by aspartate aminotransferase: NIES37_26020.
O-Phospho-L-serine <=> 3-Phosphonooxypyruvate. O-Phospho-L-serine + 2-Oxoglutarate <=> 3-Phosphonooxypyruvate + L-Glutamate (R04173, EC 2.6.1.52). Catalysed by phosphoserine aminotransferase: NIES37_59090.
3-Phosphonooxypyruvate <=> 3-Phospho-D-glycerate. 3-Phospho-D-glycerate + NAD+ <=> 3-Phosphonooxypyruvate + NADH + H+ (R01513, EC 1.1.1.95). Catalysed by D-3-phosphoglycerate dehydrogenase / 2-oxoglutarate reductase: NIES37_30700.
O-Phospho-L-serine => L-Cysteine. O-Phospho-L-serine + Hydrogen sulfide <=> L-Cysteine + Orthophosphate (R07274, EC 2.5.1.47). Catalysed by cysteine synthase: NIES37_54590, NIES37_68220.
L-Methionine S-oxide => L-Methionine. L-Methionine + Thioredoxin disulfide + H2O <=> L-Methionine S-oxide + Thioredoxin (R02025, EC 1.8.4.14). Catalysed by L-methionine (R)-S-oxide reductase: msrC (NIES37_65620).
(2R)-3-Sulfolactate <=> 3-Sulfopyruvate. (2R)-3-Sulfolactate + NAD+ <=> 3-Sulfopyruvate + NADH + H+ (R07136, EC 1.1.1.37). Catalysed by malate dehydrogenase: NIES37_53510.

## Other genes on the map
NIES37_28630: cysteine synthase
NIES37_32070: cysteine synthase
NIES37_40520: cysteine synthase

## Modules complete in this genome
Cysteine biosynthesis, serine => cysteine (M00021)
